Organism: Methylomusa anaerophila. Proteins placed by automatic annotation (unreviewed entries).

Sub-pathway: L-tryptophan from chorismate
Step 1 of 5: anthranilate synthase (EC 4.1.3.27). Genes: trpE_1 (MAMMFC1_00122, A0A348AEJ1)
  chorismate + L-glutamine = anthranilate + pyruvate + L-glutamate + H(+) [RHEA:21732]
Step 2 of 5: anthranilate phosphoribosyltransferase (EC 2.4.2.18). Genes: trpD (MAMMFC1_03404, A0A348ANR1)
  N-(5-phospho-beta-D-ribosyl)anthranilate + diphosphate = 5-phospho-alpha-D-ribose 1-diphosphate + anthranilate [RHEA:11768]
Step 3 of 5: phosphoribosylanthranilate isomerase (EC 5.3.1.24). Genes: trpF (MAMMFC1_03405, A0A348ANR2)
  N-(5-phospho-beta-D-ribosyl)anthranilate = 1-(2-carboxyphenylamino)-1-deoxy-D-ribulose 5-phosphate [RHEA:21540]
Step 4 of 5: indole-3-glycerol-phosphate synthase (EC 4.1.1.48). Genes: trpC (MAMMFC1_03406, A0A348ANR3)
  1-(2-carboxyphenylamino)-1-deoxy-D-ribulose 5-phosphate + H(+) = (1S,2R)-1-C-(indol-3-yl)glycerol 3-phosphate + CO2 + H2O [RHEA:23476]
Step 5 of 5: tryptophan synthase (EC 4.2.1.20). Genes: trpB_1 (MAMMFC1_00140, A0A348AEK9), trpB_2 (MAMMFC1_03407, A0A348ANR4), trpA (MAMMFC1_03408, A0A348ANR5)
  (1S,2R)-1-C-(indol-3-yl)glycerol 3-phosphate + L-serine = D-glyceraldehyde 3-phosphate + L-tryptophan + H2O [RHEA:10532]

Pathway: L-tryptophan biosynthesis (amino-acid biosynthesis) in Methylomusa anaerophila.
